Porphyrin metabolism - Corynebacterium suranareeae
KEGG pathway csur00860
Organism: Corynebacterium suranareeae (Prokaryotes > Bacteria > Actinomycetota > Corynebacterium)
Projected from a reference pathway through KEGG orthologs, so not all of it need apply to this organism.
Class: Metabolism > Metabolism of cofactors and vitamins

Heme biosynthesis, bacteria, glutamyl-tRNA => coproporphyrin III => heme (module M00926, complete in this genome):
Step 1: L-Glutamyl-tRNA(Glu) => (S)-4-Amino-5-oxopentanoate. L-Glutamyl-tRNA(Glu) + NADPH + H+ <=> (S)-4-Amino-5-oxopentanoate + tRNA(Glu) + NADP+ (R04109, EC 1.2.1.70). Catalysed by glutamyl-tRNA reductase: hemA (N24_0556).
Step 2: (S)-4-Amino-5-oxopentanoate => 5-Aminolevulinate. 5-Aminolevulinate <=> (S)-4-Amino-5-oxopentanoate (R02272, EC 5.4.3.8). Catalysed by glutamate-1-semialdehyde 2,1-aminomutase: hemL (N24_0576).
Step 3: 5-Aminolevulinate => Porphobilinogen. 2 5-Aminolevulinate <=> Porphobilinogen + 2 H2O (R00036, EC 4.2.1.24). Catalysed by porphobilinogen synthase: hemB (N24_0570).
Step 4: Porphobilinogen => Hydroxymethylbilane. 4 Porphobilinogen + H2O <=> Hydroxymethylbilane + 4 Ammonia (R00084, EC 2.5.1.61). Catalysed by hydroxymethylbilane synthase: hemC (N24_0557).
Step 5: Hydroxymethylbilane => Uroporphyrinogen III. Hydroxymethylbilane <=> Uroporphyrinogen III + H2O (R03165, EC 4.2.1.75). Catalysed by uroporphyrinogen III methyltransferase / synthase: hemD (N24_0568).
Step 6: Uroporphyrinogen III => Coproporphyrinogen III. Uroporphyrinogen III <=> Coproporphyrinogen III + 4 CO2 (R03197, EC 4.1.1.37). Catalysed by uroporphyrinogen decarboxylase: hemE (N24_0574).
Step 7: Coproporphyrinogen III => Coproporphyrin III. Coproporphyrinogen III + 3 Oxygen <=> Coproporphyrin III + 3 Hydrogen peroxide (R04178, EC 1.3.3.15). Catalysed by protoporphyrinogen/coproporphyrinogen III oxidase: hemY (N24_0575).
Step 8: Coproporphyrin III => Fe-coproporphyrin III. Fe-coproporphyrin III + 2 H+ <=> Coproporphyrin III + Fe2+ (R11329, EC 4.99.1.9). Catalysed by protoporphyrin/coproporphyrin ferrochelatase: hemH (N24_1628).
Step 9: Fe-coproporphyrin III => Heme. Fe-coproporphyrin III + 2 Hydrogen peroxide <=> Heme + 2 CO2 + 4 H2O (R11522, EC 1.3.98.5). Catalysed by hydrogen peroxide-dependent heme synthase: N24_1968.

Heme biosynthesis, plants and bacteria, glutamate => heme (module M00121, partly present):
Step 1: L-Glutamate => L-Glutamyl-tRNA(Glu). tRNA(Glu) + L-Glutamate + ATP <=> L-Glutamyl-tRNA(Glu) + Diphosphate + AMP (R05578, EC 6.1.1.17). Catalysed by glutamyl-tRNA synthetase: gltX (N24_0357), gltX (N24_1408).
Step 2: L-Glutamyl-tRNA(Glu) => (S)-4-Amino-5-oxopentanoate. Reaction R04109 (hemA), as in step 1 of module M00926.
Step 3: (S)-4-Amino-5-oxopentanoate => 5-Aminolevulinate. Reaction R02272 (hemL), as in step 2 of module M00926.
Step 4: 5-Aminolevulinate => Porphobilinogen. Reaction R00036 (hemB), as in step 3 of module M00926.
Step 5: Porphobilinogen => Hydroxymethylbilane. Reaction R00084 (hemC), as in step 4 of module M00926.
Step 6: Hydroxymethylbilane => Uroporphyrinogen III. Reaction R03165 (hemD), as in step 5 of module M00926.
Step 7: Uroporphyrinogen III => Coproporphyrinogen III. Reaction R03197 (hemE), as in step 6 of module M00926.
Step 8: Coproporphyrinogen III => Protoporphyrinogen IX. Reaction R03220 or R06895. No gene is listed for this step.
Step 9: Protoporphyrinogen IX => Protoporphyrin. Protoporphyrinogen IX + 3 Oxygen <=> Protoporphyrin + 3 Hydrogen peroxide (R03222, EC 1.3.3.4). Catalysed by protoporphyrinogen/coproporphyrinogen III oxidase: hemY.
Step 10: Protoporphyrin => Heme. Protoporphyrin + Fe2+ <=> Heme + 2 H+ (R00310, EC 4.98.1.1). Catalysed by protoporphyrin/coproporphyrin ferrochelatase: hemH.

Further reactions:
- Uroporphyrinogen III => Precorrin 2. 2 S-Adenosyl-L-methionine + Uroporphyrinogen III <=> 2 S-Adenosyl-L-homocysteine + Precorrin 2 (R03194, EC 2.1.1.107). Catalysed by uroporphyrin-III C-methyltransferase: N24_2069; uroporphyrinogen III methyltransferase / synthase: hemD.
- Sirohydrochlorin => Cobalt-sirohydrochlorin. Sirohydrochlorin + Cobalt ion <=> Cobalt-sirohydrochlorin + 2 H+ (R05807, EC 4.99.1.3). Catalysed by sirohydrochlorin cobaltochelatase: cbiX (N24_2902).
- Cobalt-dihydro-precorrin 6 => Cobalt-precorrin 7. Cobalt-dihydro-precorrin 6 + S-Adenosyl-L-methionine <=> Cobalt-precorrin 7 + S-Adenosyl-L-homocysteine + CO2 (R07774, EC 2.1.1.196). Catalysed by precorrin-6B C5,15-methyltransferase / cobalt-precorrin-6B C5,C15-methyltransferase: cobL (N24_1576).
- Cobalt-precorrin 7 => Cobalt-precorrin 8. Cobalt-precorrin 7 + S-Adenosyl-L-methionine <=> Cobalt-precorrin 8 + S-Adenosyl-L-homocysteine (R07775, EC 2.1.1.289). Catalysed by precorrin-6B C5,15-methyltransferase / cobalt-precorrin-6B C5,C15-methyltransferase: cobL.
- Precorrin 3A => Precorrin 3B. Precorrin 3A + Oxygen + NADH + H+ <=> Precorrin 3B + NAD+ + H2O (R05217, EC 1.14.13.83). Catalysed by precorrin-3B synthase: N24_1575.
- Precorrin 6Y => Precorrin 8X. 2 S-Adenosyl-L-methionine + Precorrin 6Y <=> 2 S-Adenosyl-L-homocysteine + Precorrin 8X + CO2 (R05149, EC 2.1.1.132). Catalysed by precorrin-6B C5,15-methyltransferase / cobalt-precorrin-6B C5,C15-methyltransferase: cobL.
- Cob(II)yrinate a,c diamide => Adenosyl cobyrinate a,c diamide. 2 ATP + 2 Cob(II)yrinate a,c diamide + [Reduced NADPH---hemoprotein reductase] <=> 2 Triphosphate + 2 Adenosyl cobyrinate a,c diamide + [Oxidized NADPH---hemoprotein reductase] (R12184, EC 2.5.1.17). Catalysed by cob(I)alamin adenosyltransferase: cobA (N24_2637).
- Dimethylbenzimidazole => N1-(5-Phospho-alpha-D-ribosyl)-5,6-dimethylbenzimidazole. Nicotinate D-ribonucleotide + Dimethylbenzimidazole <=> Nicotinate + N1-(5-Phospho-alpha-D-ribosyl)-5,6-dimethylbenzimidazole + H+ (R04148, EC 2.4.2.21). Catalysed by nicotinate-nucleotide--dimethylbenzimidazole phosphoribosyltransferase: cobT (N24_2271).
- N1-(5-Phospho-alpha-D-ribosyl)-5,6-dimethylbenzimidazole => alpha-Ribazole. N1-(5-Phospho-alpha-D-ribosyl)-5,6-dimethylbenzimidazole + H2O <=> alpha-Ribazole + Orthophosphate (R04594, EC 3.1.3.73). Catalysed by alpha-ribazole phosphatase: N24_0966; ribonuclease H / adenosylcobalamin/alpha-ribazole phosphatase: N24_2302.
- Cob(I)yrinate a,c diamide => Adenosyl cobyrinate a,c diamide. Cob(I)yrinate a,c diamide + ATP <=> Adenosyl cobyrinate a,c diamide + Triphosphate (R05220, EC 2.5.1.17). Catalysed by cob(I)alamin adenosyltransferase: cobA.
- Uroporphyrinogen I => Coproporphyrinogen I. Uroporphyrinogen I <=> Coproporphyrinogen I + 4 CO2 (R04972, EC 4.1.1.37). Catalysed by uroporphyrinogen decarboxylase: hemE.
- Protoporphyrin => Magnesium protoporphyrin. ATP + Protoporphyrin + Magnesium cation + H2O <=> ADP + Orthophosphate + Magnesium protoporphyrin + 2 H+ (R03877, EC 6.6.1.1). Catalysed by magnesium chelatase subunit I: chlI2 (N24_2068), N24_1176.
- Fe2+ => Fe3+. Oxygen + 4 Fe2+ + 4 H+ <=> 4 Fe3+ + 2 H2O (R00078, EC 1.16.3.1). Catalysed by multicopper oxidase: mco (N24_0128).
- Heme => Heme O. Heme + H2O + trans,trans-Farnesyl diphosphate <=> Heme O + Diphosphate (R07411, EC 2.5.1.141). Catalysed by heme o synthase: ctaB (N24_1657).
- Heme O => Heme A. Heme O + H2O + 2 Acceptor <=> Heme A + 2 Reduced acceptor (R07412, EC 1.17.99.9). Catalysed by heme a synthase: ctaA (N24_1654).
- Heme => Biliverdin + Fe2+. Heme + 6 Reduced ferredoxin + 3 Oxygen + 6 H+ <=> Biliverdin + Fe2+ + CO + 6 Oxidized ferredoxin + 3 H2O (R11579, EC 1.14.15.20). Catalysed by heme oxygenase (biliverdin-producing, ferredoxin): hmuO (N24_2294).
- Cob(I)alamin => Cobamide coenzyme. ATP + Cob(I)alamin <=> Triphosphate + Cobamide coenzyme (R01492, EC 2.5.1.17). Catalysed by cob(I)alamin adenosyltransferase: cobA.
- Cobinamide => Adenosyl cobinamide. ATP + Cobinamide <=> Triphosphate + Adenosyl cobinamide (R07268, EC 2.5.1.17). Catalysed by cob(I)alamin adenosyltransferase: cobA.

Modules complete in this genome:
- Heme biosynthesis, bacteria, glutamyl-tRNA => coproporphyrin III => heme (M00926)
